Molybdopterin biosynthesis in Natronorubrum bangense JCM 10635

Genome GCF_004799645.1 (Euryarchaeota); 10 of 12 orthologous groups present.

- ModA, ABC-type molybdate transport system, periplasmic component (COG0725): DV706_RS05490 (WP_006066119.1, 325 aa)
- MoaA, GTP 3',8-cyclase MoaA (COG2896; EC 4.1.99.22): DV706_RS11930 (WP_006064327.1, 329 aa)
- MoaC, Molybdenum cofactor biosynthesis enzyme MoaC (COG0315; EC 4.6.1.17): DV706_RS11500 (WP_006064244.1, 166 aa)
- MoaE, Molybdopterin synthase catalytic subunit MoaE (COG0314; EC 2.8.1.12): DV706_RS05020 (WP_006066217.1, 275 aa)
- MoaD, Molybdopterin synthase sulfur carrier subunit MoaD (COG1977; EC 2.8.1.12): DV706_RS03815 (WP_006066462.1, 94 aa), DV706_RS04205 (WP_006066384.1, 89 aa), DV706_RS08830 (WP_006064990.1, 94 aa), DV706_RS13690 (WP_006065646.1, 111 aa), DV706_RS15060 (WP_006067619.1, 135 aa)
- MobA, Molybdopterin-guanine dinucleotide biosynthesis protein A (COG0746; EC 2.7.7.77): DV706_RS15285 (WP_049889982.1, 207 aa), DV706_RS18670 (WP_006067051.1, 210 aa)
- MobB, Molybdopterin-guanine dinucleotide biosynthesis adapter protein (COG1763): DV706_RS13240 (WP_006065554.1, 173 aa)
- ThiF, Molybdopterin biosynthesis adenylyltransferase (COG0476; EC 2.7.7.80): DV706_RS02105 (WP_006066808.1, 269 aa), DV706_RS03835 (WP_006066458.1, 279 aa)
- MoeA, Molybdopterin Mo-transferase (COG0303; EC 2.10.1.1): DV706_RS01620 (WP_006067995.1, 409 aa), DV706_RS03930 (WP_006066439.1, 650 aa), DV706_RS03945 (WP_006066435.1, 435 aa)
- MoaB, Molybdopterin adenylyltransferase MoaB/MogA (COG0521; EC 2.7.7.75): DV706_RS03495 (WP_006066527.1, 244 aa), DV706_RS08185 (WP_006065105.1, 197 aa)
Not found in this genome: ModB (COG4149), ModC (COG4148)
